Gut microbiome atlas model msp_1691: Pantothenate and CoA biosynthesis
Organism: unclassified Phascolarctobacterium (metagenomic species pangenome msp_1691)
7 reactions.
The model file names no subsystems; reactions are grouped by the subsystem or pathway that their identifiers have in BiGG, VMH, KEGG or MetaCyc, so a group may be only a fragment of its pathway.

reaction | equation | compartment | EC | gene rule | PMID
5,10-Methylenetetrahydrofolate:3-methyl-2-oxobutanoate | H2O + 3-Methyl-2-oxobutanoate + 5-10-Methylenetetrahydrofolate <-> Tetrahydrofolate + 2-Dehydropantoate | cytosol | 2.1.2.11 | - | -
CoA:apo-[acyl-carrier-protein] pantetheinephosphotransferase | CoA + apo-ACP -> Adenosine 3-5-bisphosphate + ACP | cytosol | 2.7.8.7 | - | -
ATP:pantothenate 4'-phosphotransferase | ATP + PAN -> ADP + 4-phosphopantothenate | cytosol | 2.7.1.33 | - | -
phosphopantothenate-cysteine ligase | CTP + L-Cysteine + 4-phosphopantothenate -> PPi + CMP + (R)-4'-Phosphopantothenoyl-L-cysteine | cytosol | 6.3.2.5 | - | -
N-[(R)-4'-Phosphopantothenoyl]-L-cysteine carboxy-lyase | H+ + (R)-4'-Phosphopantothenoyl-L-cysteine -> CO2 + Phosphopantetheine | cytosol | 4.1.1.36 | - | -
ATP:pantetheine-4'-phosphate adenylyltransferase | ATP + Phosphopantetheine <-> PPi + Dephospho-CoA | cytosol | 2.7.7.3 | - | -
ATP:dephospho-CoA 3'-phosphotransferase | ATP + Dephospho-CoA -> ADP + CoA | cytosol | 2.7.1.24 | - | -